One subsystem of EMBL GEMs Roseivivax halodurans JCM 10272, a genome-scale metabolic model of Roseivivax halodurans JCM 10272: 5 reactions and 4 genes.
The model file names no subsystems; reactions are grouped by the subsystem or pathway that their identifiers have in BiGG, VMH, KEGG or MetaCyc, so a group may be only a fragment of its pathway.

1. Adenosine 5'-phosphosulfate reductase;, EC 1.8.4.10
   Adenosine 5'-phosphosulfate + Reduced thioredoxin -> AMP + 2 H+ + Sulfite + Oxidized thioredoxin  (cytosol)
   Genes: WP_037265015.1

2. Sulfite reductase (NADPH2), EC 1.8.1.2
   5 H+ + 3 NADPH + Sulfite -> 3 H2O + Hydrogen sulfide + 3 NADP+  (cytosol)
   Genes: WP_037256841.1 and WP_037262589.1

3. FMNH2 dependent monooxygenase
   Reduced FMN + O2 + Taurine -> Aminoacetaldehyde + FMN + H+ + H2O + Sulfite  (cytosol)

4. Aminoacetaldehyde oxidation
   Aminoacetaldehyde + H2O + NAD+ -> Glycine + 2 H+ + NADH  (cytosol)
   Genes: WP_037260103.1

5. Metanesulfonate reductase  NADPH2, EC 1.8.2.2
   3 H2O + 3 NADP+ + Methanethiol <-> 4 H+ + Methanesulfonate + 3 NADPH  (cytosol)

Subsystem: Sulfur metabolism